Circadian rhythm - Mirounga leonina (Southern elephant seal)
KEGG pathway mlx04710
Organism: Mirounga leonina (Southern elephant seal) (Eukaryotes > Animals > Mammals > Carnivora)
Derived from the reference map by orthology, which does not show that the pathway is active here.
Class: Organismal Systems > Environmental adaptation

Interactions and regulation (reference wiring, genes placed by orthology)
Key: -> activation, -| inhibition, => induced expression, =| repressed expression, --- binding, -+- dissociation, ..> indirect effect, -/- lost interaction, ... state change.
RORA/RORB/RORC is linked to NFIL3, BMAL1 and CRY1/CRY2 (relation type not given)
CREB1 is linked to PER1/PER2/PER3 (relation type not given)
NR1D1/NR1D2 is linked to NFIL3, BMAL1 and CRY1/CRY2 (relation type not given)
NFIL3 is linked to RORA/RORB/RORC, NR1D1/NR1D2 and PER1/PER2/PER3 (relation type not given)
BHLHE40/BHLHE41 is linked to BMAL1 (relation type not given)
DBP is linked to RORA/RORB/RORC, NR1D1/NR1D2 and PER1/PER2/PER3 (relation type not given)
The complex of CRY1/CRY2 + PER2 + CSNK1D/117998682 [CSNK1E] is linked to the complex of BMAL1 + CLOCK/NPAS2 (relation type not given)
The complex of BMAL1 + CLOCK/NPAS2 is linked to CRY1/CRY2, PER1/PER2/PER3, BHLHE40/BHLHE41, DBP and NR1D1/NR1D2 (relation type not given)
CSNK1D/117998682 [CSNK1E] is linked to PER1/PER2/PER3 (relation type not given)
The complex of RBX1/CUL1/SKP1 + FBXW11/BTRC is linked to PER1/PER2/PER3 (relation type not given)
The complex of RBX1/CUL1/SKP1 + 118017180 [FBXL21] is linked to CRY1/CRY2 (relation type not given)
118017180 [FBXL21] is linked to FBXL3 (relation type not given)
The complex of RBX1/CUL1/SKP1 + FBXL3 is linked to CRY1/CRY2 (relation type not given)
PRKAA2 group (PRKAA2, PRKAB2, PRKAB1, PRKAG1, PRKAG3, PRKAG2, 118006331 [PRKAA], 118006463 [PRKAA]) is linked to CRY1/CRY2 (relation type not given)

Genes
CLOCK (118010514): circadian locomoter output cycles protein kaput isoform X1 [K02223; EC 2.3.1.48]
CRY1 (117998770): cryptochrome [K02295]
CRY2 (118015801): cryptochrome [K02295]
BMAL1 (118004171): aryl hydrocarbon receptor nuclear translocator-like protein 1 isoform X1 [K02296]
PER2 (118011886): period circadian protein 2 [K02633]
SKP1 (118016639): S-phase kinase-associated protein 1 [K03094]
CUL1 (118021218): cullin-1 [K03347]
FBXW11 (118016673): F-box/WD repeat-containing protein 11 isoform X1 [K03362]
BTRC (118025164): F-box/WD repeat-containing protein 1A isoform X1 [K03362]
NR1D1 (118024854): nuclear receptor subfamily 1 group D member 1 [K03728]
BHLHE40 (118004891): class E basic helix-loop-helix protein 40 [K03729]
BHLHE41 (118025563): class E basic helix-loop-helix protein 41 [K03730]
RBX1 (117998640): E3 ubiquitin-protein ligase RBX1 isoform X1 [K03868; EC 2.3.2.32]
CREB1 (118012101): cyclic AMP-responsive element-binding protein 1 isoform X1 [K05870]
118006331: 5'-AMP-activated protein kinase catalytic subunit alpha-1 isoform X1 [K07198; EC 2.7.11.31]
118006463: 5'-AMP-activated protein kinase catalytic subunit alpha-1 isoform X1 [K07198; EC 2.7.11.31]
PRKAA2 (118019366): 5'-AMP-activated protein kinase catalytic subunit alpha-2 isoform X1 [K07198; EC 2.7.11.31]
PRKAB2 (118000245): 5'-AMP-activated protein kinase subunit beta-2 isoform X1 [K07199]
PRKAB1 (118018532): 5'-AMP-activated protein kinase subunit beta-1 [K07199]
PRKAG1 (118008887): 5'-AMP-activated protein kinase subunit gamma-1 isoform X1 [K07200]
PRKAG3 (118012033): 5'-AMP-activated protein kinase subunit gamma-3 isoform X1 [K07200]
PRKAG2 (118026822): 5'-AMP-activated protein kinase subunit gamma-2 isoform X1 [K07200]
NR1D2 (118003015): nuclear receptor subfamily 1 group D member 2 isoform X1 [K08531]
RORA (118003230): nuclear receptor ROR-alpha [K08532]
RORB (118026215): nuclear receptor ROR-beta [K08533]
RORC (118000358): nuclear receptor ROR-gamma [K08534]
CSNK1D (118024144): casein kinase I isoform X1 [K08959; EC 2.7.11.1]
117998682: casein kinase I isoform X1 [K08960; EC 2.7.11.1]
NPAS2 (118008255): neuronal PAS domain-containing protein 2 [K09026]
DBP (117998226): D site-binding protein [K09056]
NFIL3 (118026363): nuclear factor interleukin-3-regulated protein [K09059]
FBXL3 (118009322): F-box and leucine-rich repeat protein 3 [K10269]
118017180: F-box and leucine-rich repeat protein 21 [K10287]
PER1 (118000046): period circadian protein 1 [K21944]
PER3 (118020050): period circadian protein 3 [K21945]
